Organism: Aphanomyces euteiches. Proteins placed by automatic annotation (unreviewed entries).

Sub-pathway: lanosterol from farnesyl diphosphate
Step 1 of 3: squalene synthase (EC 2.5.1.21). Genes: sqs (B2ZWF5)
  2 (2E,6E)-farnesyl diphosphate + NADPH + H(+) = squalene + 2 diphosphate + NADP(+) [RHEA:32295]
  2 (2E,6E)-farnesyl diphosphate + NADH + H(+) = squalene + 2 diphosphate + NAD(+) [RHEA:32299]
Step 1 of 3: squalene synthase (EC 2.5.1.21). Genes: Ae201684_002667 (A0A6G0XPK0)
  2 (2E,6E)-farnesyl diphosphate + NADH + H(+) = squalene + 2 diphosphate + NAD(+) [RHEA:32299]
  2 (2E,6E)-farnesyl diphosphate + NADPH + H(+) = squalene + 2 diphosphate + NADP(+) [RHEA:32295]
Step 2 of 3: squalene monooxygenase (EC 1.14.14.17). Genes: sqe (B2ZWF6)
  squalene + reduced [NADPH--hemoprotein reductase] + O2 = (S)-2,3-epoxysqualene + oxidized [NADPH--hemoprotein reductase] + H2O + H(+) [RHEA:25282]

Pathway: lanosterol biosynthesis (terpene metabolism) in Aphanomyces euteiches.
